# Sulfur relay system - Streptomyces cynarae
KEGG pathway scyn04122
Organism: Streptomyces cynarae (Prokaryotes > Bacteria > Actinomycetota > Streptomyces)
Derived from the reference map by orthology, which does not show that the pathway is active here.
Class: Genetic Information Processing > Folding, sorting and degradation

Interactions and regulation (reference wiring, genes placed by orthology)
- Key: -> activation, -| inhibition, => induced expression, =| repressed expression, --- binding, -+- dissociation, ..> indirect effect, -/- lost interaction, ... state change.
- N8I84_11990 [iscS]/N8I84_27760 [iscS] -> N8I84_19370 [TST]/N8I84_29760 [TST]
- N8I84_16015 [moaD]/N8I84_18860 [moaD]/N8I84_19385 [moaD] --- moeZ
- N8I84_16015 [moaD]/N8I84_18860 [moaD]/N8I84_19385 [moaD] -> N8I84_26260 [MOCS2B]
- N8I84_11990 [iscS]/N8I84_27760 [iscS] -> moeZ

Genes
- N8I84_11990: cysteine desulfurase/sulfurtransferase TusA family protein [K04487; EC 2.8.1.7]
- N8I84_27760: cysteine desulfurase [K04487; EC 2.8.1.7]
- N8I84_19370: sulfurtransferase [K01011; EC 2.8.1.1, 2.8.1.2]
- N8I84_29760: sulfurtransferase [K01011; EC 2.8.1.1, 2.8.1.2]
- mnmA (N8I84_27770): tRNA 2-thiouridine(34) synthase MnmA [K00566; EC 2.8.1.13]
- N8I84_26260: molybdenum cofactor biosynthesis protein MoaE [K03635; EC 2.8.1.12]
- moaA (N8I84_10115): GTP 3',8-cyclase MoaA [K03639; EC 4.1.99.22]
- N8I84_35225: radical SAM protein [K03639; EC 4.1.99.22]
- N8I84_35235: radical SAM protein [K03639; EC 4.1.99.22]
- N8I84_16015: MoaD/ThiS family protein [K03636]
- N8I84_18860: MoaD/ThiS family protein [K03636]
- N8I84_19385: MoaD/ThiS family protein [K03636]
- moeZ (N8I84_26115): adenylyltransferase/sulfurtransferase MoeZ [K21147; EC 2.7.7.80, 2.7.7.-, 2.8.1.11, 2.8.1.-]
- moaC (N8I84_17590): cyclic pyranopterin monophosphate synthase MoaC [K03637; EC 4.6.1.17]
- thiS (N8I84_11765): sulfur carrier protein ThiS [K03154]
- N8I84_16010: cysteine synthase [K21148; EC 2.5.1.113]
- N8I84_16025: M67 family metallopeptidase [K21140; EC 3.13.1.6]
